# Citrate cycle (TCA cycle) - Spiractinospora alimapuensis
KEGG pathway saiu00020
Organism: Spiractinospora alimapuensis (Prokaryotes > Bacteria > Actinomycetota > Spiractinospora)
Genes are placed on KEGG's reference pathway by orthology. The organism may not use every step.
Class: Metabolism > Carbohydrate metabolism

The citrate cycle (TCA cycle, Krebs cycle) is an important aerobic pathway for the final steps of the oxidation of carbohydrates and fatty acids. The cycle starts with acetyl-CoA, the activated form of acetate, derived from glycolysis and pyruvate oxidation for carbohydrates and from beta oxidation of fatty acids. The two-carbon acetyl group in acetyl-CoA is transferred to the four-carbon compound of oxaloacetate to form the six-carbon compound of citrate. In a series of reactions two carbons in citrate are oxidized to CO2 and the reaction pathway supplies NADH for use in the oxidative phosphorylation and other metabolic processes. The pathway also supplies important precursor metabolites including 2-oxoglutarate. At the end of the cycle the remaining four-carbon part is transformed back to oxaloacetate. According to the genome sequence data, many organisms seem to lack genes for the full cycle, but contain genes for specific segments.

Citrate cycle (TCA cycle, Krebs cycle) (module M00009, complete in this genome):
Step 1: Acetyl-CoA + Oxaloacetate <=> Citrate. Citrate + CoA <=> Acetyl-CoA + H2O + Oxaloacetate (R00351, EC 2.3.3.1). Catalysed by citrate synthase: J4H86_01885.
Step 2: Citrate <=> Isocitrate. Citrate <=> cis-Aconitate + H2O (R01325, EC 4.2.1.3). Catalysed by aconitate hydratase A / 2-methylisocitrate dehydratase: acnA (J4H86_00595), J4H86_16020. Then: Isocitrate <=> cis-Aconitate + H2O (R01900, EC 4.2.1.3). Catalysed by aconitate hydratase A / 2-methylisocitrate dehydratase: acnA, J4H86_16020. Alternatively: Citrate <=> Isocitrate (R01324, EC 4.2.1.3). Catalysed by aconitate hydratase A / 2-methylisocitrate dehydratase: acnA, J4H86_16020.
Step 3: Isocitrate => 2-Oxoglutarate. Isocitrate + NADP+ <=> Oxalosuccinate + NADPH + H+ (R01899, EC 1.1.1.42). Catalysed by isocitrate dehydrogenase: J4H86_20190. Then: Oxalosuccinate <=> 2-Oxoglutarate + CO2 (R00268, EC 1.1.1.42). Catalysed by isocitrate dehydrogenase: J4H86_20190. Alternatively: Isocitrate + NADP+ <=> 2-Oxoglutarate + CO2 + NADPH + H+ (R00267, EC 1.1.1.42). Catalysed by isocitrate dehydrogenase: J4H86_20190.
Step 4: 2-Oxoglutarate + Enzyme N6-(lipoyl)lysine => [Dihydrolipoyllysine-residue succinyltransferase] S-succinyldihydrolipoyllysine. 2-Oxoglutarate + Thiamin diphosphate <=> 3-Carboxy-1-hydroxypropyl-ThPP + CO2 (R00621, EC 1.2.4.2). Catalysed by multifunctional 2-oxoglutarate metabolism enzyme: J4H86_10575. Then: 3-Carboxy-1-hydroxypropyl-ThPP + Enzyme N6-(lipoyl)lysine <=> [Dihydrolipoyllysine-residue succinyltransferase] S-succinyldihydrolipoyllysine + Thiamin diphosphate (R03316, EC 1.2.4.2). Catalysed by multifunctional 2-oxoglutarate metabolism enzyme: J4H86_10575. Alternatively: 2-Oxoglutarate + Enzyme N6-(lipoyl)lysine <=> [Dihydrolipoyllysine-residue succinyltransferase] S-succinyldihydrolipoyllysine + CO2 (R01700, EC 1.2.4.2). Catalysed by multifunctional 2-oxoglutarate metabolism enzyme: J4H86_10575.
Step 5: [Dihydrolipoyllysine-residue succinyltransferase] S-succinyldihydrolipoyllysine <=> Succinyl-CoA + Enzyme N6-(dihydrolipoyl)lysine. Succinyl-CoA + Enzyme N6-(dihydrolipoyl)lysine <=> CoA + [Dihydrolipoyllysine-residue succinyltransferase] S-succinyldihydrolipoyllysine (R02570, EC 2.3.1.61). Catalysed by multifunctional 2-oxoglutarate metabolism enzyme: J4H86_10575.
Step 6: Enzyme N6-(dihydrolipoyl)lysine <=> Enzyme N6-(lipoyl)lysine. Enzyme N6-(dihydrolipoyl)lysine + NAD+ <=> Enzyme N6-(lipoyl)lysine + NADH + H+ (R07618, EC 1.8.1.4). Catalysed by dihydrolipoyl dehydrogenase: lpdA (J4H86_05630).
  Alternative to steps 4-5: 2-Oxoglutarate <=> Succinyl-CoA. 2 Reduced ferredoxin + Succinyl-CoA + CO2 + 2 H+ <=> 2 Oxidized ferredoxin + 2-Oxoglutarate + CoA (R01197, EC 1.2.7.11, 1.2.7.3). Catalysed by 2-oxoglutarate/2-oxoacid ferredoxin oxidoreductase subunit alpha: J4H86_19440; 2-oxoglutarate/2-oxoacid ferredoxin oxidoreductase subunit beta: J4H86_19435.
Step 7: Succinyl-CoA <=> Succinate. ATP + Succinate + CoA <=> ADP + Orthophosphate + Succinyl-CoA (R00405, EC 6.2.1.5). Catalysed by succinyl-CoA synthetase alpha subunit: sucD (J4H86_20135); succinyl-CoA synthetase beta subunit: sucC (J4H86_20130).
Step 8: Succinate <=> Fumarate. Quinone + Succinate <=> Hydroquinone + Fumarate (R02164, EC 1.3.5.1). Catalysed by succinate dehydrogenase flavoprotein subunit: J4H86_10420, J4H86_10440; succinate dehydrogenase iron-sulfur subunit: J4H86_10415, J4H86_10445; succinate dehydrogenase cytochrome b subunit: J4H86_10425.
Step 9: Fumarate <=> (S)-Malate. (S)-Malate <=> Fumarate + H2O (R01082, EC 4.2.1.2). Catalysed by fumarate hydratase, class II: J4H86_22015.
Step 10: (S)-Malate <=> Oxaloacetate. (S)-Malate + NAD+ <=> Oxaloacetate + NADH + H+ (R00342, EC 1.1.1.37). Catalysed by malate dehydrogenase: mdh (J4H86_20195).

Pyruvate oxidation, pyruvate => acetyl-CoA (module M00307, complete in this genome):
Step 1: Pyruvate + Thiamin diphosphate => 2-(alpha-Hydroxyethyl)thiamine diphosphate. Pyruvate + Thiamin diphosphate <=> 2-(alpha-Hydroxyethyl)thiamine diphosphate + CO2 (R00014, EC 1.2.4.1). Catalysed by pyruvate dehydrogenase E1 component subunit alpha: pdhA (J4H86_16715); pyruvate dehydrogenase E1 component subunit beta: J4H86_16710.
Step 2: 2-(alpha-Hydroxyethyl)thiamine diphosphate + Enzyme N6-(lipoyl)lysine <=> [Dihydrolipoyllysine-residue acetyltransferase] S-acetyldihydrolipoyllysine + Thiamin diphosphate (R03270, EC 1.2.4.1). Catalysed by pyruvate dehydrogenase E1 component subunit alpha: pdhA; pyruvate dehydrogenase E1 component subunit beta: J4H86_16710.
Step 3: [Dihydrolipoyllysine-residue acetyltransferase] S-acetyldihydrolipoyllysine <=> Acetyl-CoA + Enzyme N6-(dihydrolipoyl)lysine. Acetyl-CoA + Enzyme N6-(dihydrolipoyl)lysine <=> CoA + [Dihydrolipoyllysine-residue acetyltransferase] S-acetyldihydrolipoyllysine (R02569, EC 2.3.1.12). Catalysed by pyruvate dehydrogenase E2 component (dihydrolipoyllysine-residue acetyltransferase): J4H86_05635.
  Alternative to steps 1-3: Pyruvate => Acetyl-CoA. Pyruvate + CoA + NAD+ <=> Acetyl-CoA + CO2 + NADH + H+ (R00209, EC 1.2.1.104). Catalysed by pyruvate dehydrogenase E1 component subunit alpha: pdhA; pyruvate dehydrogenase E1 component subunit beta: J4H86_16710; dihydrolipoyl dehydrogenase: lpdA; pyruvate dehydrogenase E2 component (dihydrolipoyllysine-residue acetyltransferase): J4H86_05635. Alternatively: 2 Reduced ferredoxin + Acetyl-CoA + CO2 + 2 H+ <=> 2 Oxidized ferredoxin + Pyruvate + CoA (R01196, EC 1.2.7.11). Catalysed by 2-oxoglutarate/2-oxoacid ferredoxin oxidoreductase subunit alpha: J4H86_19440; 2-oxoglutarate/2-oxoacid ferredoxin oxidoreductase subunit beta: J4H86_19435.
Step 4: Enzyme N6-(dihydrolipoyl)lysine <=> Enzyme N6-(lipoyl)lysine. Reaction R07618 (lpdA), as in step 6 of module M00009.

Further reactions:
  Oxaloacetate => Phosphoenolpyruvate. GTP + Oxaloacetate <=> GDP + Phosphoenolpyruvate + CO2 (R00431, EC 4.1.1.32). Catalysed by phosphoenolpyruvate carboxykinase (GTP): J4H86_24755.
  Oxaloacetate => Phosphoenolpyruvate. ITP + Oxaloacetate <=> IDP + Phosphoenolpyruvate + CO2 (R00726, EC 4.1.1.32). Catalysed by phosphoenolpyruvate carboxykinase (GTP): J4H86_24755.

Modules complete in this genome:
  Citrate cycle, first carbon oxidation, oxaloacetate => 2-oxoglutarate (M00010)
  Citrate cycle, second carbon oxidation, 2-oxoglutarate => oxaloacetate (M00011)
  Citrate cycle (TCA cycle, Krebs cycle) (M00009)
  Pyruvate oxidation, pyruvate => acetyl-CoA (M00307)
